Purine salvage in Pseudoduganella albidiflava DSM 17472

Genome GCF_004322755.1 (Betaproteobacteria); 3 of 5 orthologous groups present.

- XapA, Purine nucleoside phosphorylase (COG0005; EC 2.4.2.1): EYF70_RS23440 (WP_131147543.1, 276 aa)
  (1) a purine D-ribonucleoside + phosphate = a purine nucleobase + alpha-D-ribose 1-phosphate. (2) a purine 2'-deoxy-D-ribonucleoside + phosphate = a purine nucleobase + 2-deoxy-alpha-D-ribose 1-phosphate
- HptA, Hypoxanthine-guanine phosphoribosyltransferase (COG0634; EC 2.4.2.8): EYF70_RS28350 (WP_131148355.1, 190 aa)
  IMP + diphosphate = hypoxanthine + 5-phospho-alpha-D-ribose 1-diphosphate
- Hpt1, Hypoxanthine phosphoribosyltransferase (COG2236; EC  2.4.2.8;EC 2.4.2.22): EYF70_RS06165 (WP_131144624.1, 180 aa)
  IMP + diphosphate = hypoxanthine + 5-phospho-alpha-D-ribose 1-diphosphate; XMP + diphosphate = xanthine + 5-phospho-alpha-D-ribose 1-diphosphate
Not found in this genome: DeoD (COG0813), Apt (COG0503)
